Pathway: Aminoacyl-tRNA biosynthesis - Candidatus Methylopumilus turicensis
KEGG pathway mbac00970
Organism: Candidatus Methylopumilus turicensis (Prokaryotes > Bacteria > Betaproteobacteria > Methylopumilus)
Derived from the reference map by orthology, which does not show that the pathway is active here.
Class: Genetic Information Processing > Translation

Reactions:
- L-Tyrosine => L-Tyrosyl-tRNA(Tyr). ATP + L-Tyrosine + tRNA(Tyr) <=> AMP + Diphosphate + L-Tyrosyl-tRNA(Tyr) (R02918, EC 6.1.1.1). Catalysed by tyrosyl-tRNA synthetase: tyrS (BN1209_0044).
- L-Alanine => L-Alanyl-tRNA. ATP + L-Alanine + tRNA(Ala) <=> AMP + Diphosphate + L-Alanyl-tRNA (R03038, EC 6.1.1.7). Catalysed by alanyl-tRNA synthetase: alaS (BN1209_1389).
- L-Arginine => L-Arginyl-tRNA(Arg). ATP + L-Arginine + tRNA(Arg) <=> AMP + Diphosphate + L-Arginyl-tRNA(Arg) (R03646, EC 6.1.1.19). Catalysed by arginyl-tRNA synthetase: argS (BN1209_1755).
- L-Asparaginyl-tRNA(Asn) => L-Aspartyl-tRNA(Asn). L-Asparaginyl-tRNA(Asn) + L-Glutamate + Orthophosphate + ADP <=> L-Aspartyl-tRNA(Asn) + L-Glutamine + ATP + H2O (R04212, EC 6.3.5.6). Catalysed by aspartyl-tRNA(Asn)/glutamyl-tRNA(Gln) amidotransferase subunit A: gatA (BN1209_1730); aspartyl-tRNA(Asn)/glutamyl-tRNA(Gln) amidotransferase subunit B: gatB (BN1209_1731); aspartyl-tRNA(Asn)/glutamyl-tRNA(Gln) amidotransferase subunit C: gatC (BN1209_1729).
- L-Cysteine => L-Cysteinyl-tRNA(Cys). ATP + L-Cysteine + tRNA(Cys) <=> AMP + Diphosphate + L-Cysteinyl-tRNA(Cys) (R03650, EC 6.1.1.16). Catalysed by cysteinyl-tRNA synthetase: cysS (BN1209_0374).
- L-Glutamine => Glutaminyl-tRNA. ATP + L-Glutamine + tRNA(Gln) <=> AMP + Diphosphate + Glutaminyl-tRNA (R03652, EC 6.1.1.18). Catalysed by glutaminyl-tRNA synthetase: glnS (BN1209_1277).
- Glutaminyl-tRNA => L-Glutamyl-tRNA(Gln). Glutaminyl-tRNA + L-Glutamate + Orthophosphate + ADP <=> L-Glutamyl-tRNA(Gln) + L-Glutamine + ATP + H2O (R03905, EC 6.3.5.7). Catalysed by aspartyl-tRNA(Asn)/glutamyl-tRNA(Gln) amidotransferase subunit A: gatA; aspartyl-tRNA(Asn)/glutamyl-tRNA(Gln) amidotransferase subunit B: gatB; aspartyl-tRNA(Asn)/glutamyl-tRNA(Gln) amidotransferase subunit C: gatC.
- Glycine => Glycyl-tRNA(Gly). ATP + Glycine + tRNA(Gly) <=> AMP + Diphosphate + Glycyl-tRNA(Gly) (R03654, EC 6.1.1.14). Catalysed by glycyl-tRNA synthetase alpha chain: glyQ (BN1209_1352); glycyl-tRNA synthetase beta chain: glyS (BN1209_1353).
- L-Histidine => L-Histidyl-tRNA(His). ATP + L-Histidine + tRNA(His) <=> AMP + Diphosphate + L-Histidyl-tRNA(His) (R03655, EC 6.1.1.21). Catalysed by histidyl-tRNA synthetase: hisS (BN1209_0805).
- L-Isoleucine => L-Isoleucyl-tRNA(Ile). ATP + L-Isoleucine + tRNA(Ile) <=> AMP + Diphosphate + L-Isoleucyl-tRNA(Ile) (R03656, EC 6.1.1.5). Catalysed by isoleucyl-tRNA synthetase: ileS (BN1209_1482).
- L-Leucine => L-Leucyl-tRNA. ATP + L-Leucine + tRNA(Leu) <=> AMP + Diphosphate + L-Leucyl-tRNA (R03657, EC 6.1.1.4). Catalysed by leucyl-tRNA synthetase: leuS (BN1209_0401).
- L-Lysine => L-Lysyl-tRNA. ATP + L-Lysine + tRNA(Lys) <=> AMP + Diphosphate + L-Lysyl-tRNA (R03658, EC 6.1.1.6). Catalysed by lysyl-tRNA synthetase, class II: lysS (BN1209_0503).
- L-Methionine => L-Methionyl-tRNA. ATP + L-Methionine + tRNA(Met) <=> AMP + Diphosphate + L-Methionyl-tRNA (R03659, EC 6.1.1.10). Catalysed by methionyl-tRNA synthetase: metG (BN1209_0584).
- L-Methionyl-tRNA + 10-Formyltetrahydrofolate <=> Tetrahydrofolate + N-Formylmethionyl-tRNA (R03940, EC 2.1.2.9). Catalysed by methionyl-tRNA formyltransferase: fmt (BN1209_0109).
- L-Phenylalanine => L-Phenylalanyl-tRNA(Phe). ATP + L-Phenylalanine + tRNA(Phe) <=> AMP + Diphosphate + L-Phenylalanyl-tRNA(Phe) (R03660, EC 6.1.1.20). Catalysed by phenylalanyl-tRNA synthetase alpha chain: pheS (BN1209_1145); phenylalanyl-tRNA synthetase beta chain: pheT (BN1209_1144).
- L-Proline => L-Prolyl-tRNA(Pro). ATP + L-Proline + tRNA(Pro) <=> AMP + Diphosphate + L-Prolyl-tRNA(Pro) (R03661, EC 6.1.1.15). Catalysed by prolyl-tRNA synthetase: proS (BN1209_0326).
- L-Serine => L-Seryl-tRNA(Ser). ATP + L-Serine + tRNA(Ser) <=> AMP + Diphosphate + L-Seryl-tRNA(Ser) (R03662, EC 6.1.1.11). Catalysed by seryl-tRNA synthetase: serS (BN1209_0687).
- L-Threonine => L-Threonyl-tRNA(Thr). ATP + L-Threonine + tRNA(Thr) <=> AMP + Diphosphate + L-Threonyl-tRNA(Thr) (R03663, EC 6.1.1.3). Catalysed by threonyl-tRNA synthetase: thrS (BN1209_1149).
- L-Tryptophan => L-Tryptophanyl-tRNA(Trp). ATP + L-Tryptophan + tRNA(Trp) <=> AMP + Diphosphate + L-Tryptophanyl-tRNA(Trp) (R03664, EC 6.1.1.2). Catalysed by tryptophanyl-tRNA synthetase: trpS (BN1209_0622).
- L-Aspartate => L-Aspartyl-tRNA(Asp). tRNA(Asp) + L-Aspartate + ATP <=> L-Aspartyl-tRNA(Asp) + Diphosphate + AMP (R05577, EC 6.1.1.12). Catalysed by aspartyl-tRNA synthetase: aspS (BN1209_1627).
- L-Glutamate => L-Glutamyl-tRNA(Glu). tRNA(Glu) + L-Glutamate + ATP <=> L-Glutamyl-tRNA(Glu) + Diphosphate + AMP (R05578, EC 6.1.1.17). Catalysed by glutamyl-tRNA synthetase: gltX (BN1209_0832).
- L-Serine => L-Seryl-tRNA(Sec). ATP + L-Serine + tRNA(Sec) <=> AMP + Diphosphate + L-Seryl-tRNA(Sec) (R08218, EC 6.1.1.11). Catalysed by seryl-tRNA synthetase: serS.

Other genes on the map:
- BN1209_tRNA14: tRNA-Ala [K14218]
- BN1209_tRNA2: tRNA-Ala [K14218]
- BN1209_tRNA18: tRNA-Ala [K14218]
- BN1209_tRNA22: tRNA-Arg [K14219]
- BN1209_tRNA4: tRNA-Arg [K14219]
- BN1209_tRNA38: tRNA-Arg [K14219]
- BN1209_tRNA32: tRNA-Arg [K14219]
- BN1209_tRNA20: tRNA-Asn [K14220]
- BN1209_tRNA34: tRNA-Asp [K14221]
- BN1209_tRNA31: tRNA-Cys [K14222]
- BN1209_tRNA37: tRNA-Gln [K14223]
- BN1209_tRNA19: tRNA-Glu [K14224]
- BN1209_tRNA30: tRNA-Gly [K14225]
- BN1209_tRNA8: tRNA-Gly [K14225]
- BN1209_tRNA23: tRNA-Gly [K14225]
- BN1209_tRNA5: tRNA-His [K14226]
- BN1209_tRNA1: tRNA-Ile [K14227]
- BN1209_tRNA13: tRNA-Ile [K14227]
- BN1209_tRNA11: tRNA-Leu [K14228]
- BN1209_tRNA15: tRNA-Leu [K14228]
- BN1209_tRNA35: tRNA-Leu [K14228]
- BN1209_tRNA26: tRNA-Leu [K14228]
- BN1209_tRNA29: tRNA-Lys [K14229]
- BN1209_tRNA25: tRNA-Lys [K14229]
- BN1209_tRNA24: tRNA-Met [K14230]
- BN1209_tRNA12: tRNA-Met [K14230]
- BN1209_tRNA36: tRNA-Met [K14230]
- BN1209_tRNA39: tRNA-Phe [K14231]
- BN1209_tRNA3: tRNA-Pro [K14232]
- BN1209_tRNA28: tRNA-Pro [K14232]
- BN1209_tRNA16: tRNA-Ser [K14233]
- BN1209_tRNA17: tRNA-Ser [K14233]
- BN1209_tRNA21: tRNA-Ser [K14233]
- BN1209_tRNA6: tRNA-Thr [K14234]
- BN1209_tRNA9: tRNA-Thr [K14234]
- BN1209_tRNA10: tRNA-Trp [K14235]
- BN1209_tRNA7: tRNA-Tyr [K14236]
- BN1209_tRNA33: tRNA-Val [K14237]
- BN1209_tRNA27: tRNA-Val [K14237]
